Clusters of the STRING functional association network
Organism: Lactuca sativa

Nuclear pore: LSAT_4X57900, LSAT_9X82540, LSAT_8X70741, LSAT_5X62781, LSAT_6X84320, LSAT_6X80660, LSAT_6X80720, LSAT_3X42421, LSAT_5X145100, LSAT_5X96021, LSAT_1X62780, LSAT_1X87860, LSAT_4X91381, LSAT_7X52500, LSAT_9X32341, LSAT_4X74700, LSAT_6X23120, LSAT_6X4801, LSAT_4X93961, LSAT_8X82001, LSAT_6X12120, LSAT_0X32260, LSAT_2X106321, LSAT_9X77121, LSAT_3X39400, LSAT_7X54700, LSAT_4X147041, LSAT_4X163840, LSAT_8X46521, LSAT_9X95041, LSAT_8X41141, LSAT_4X126501, LSAT_7X79840, LSAT_7X7080, LSAT_4X99980, LSAT_8X21821, LSAT_8X46020, LSAT_5X4521, GATC, LSAT_2X74420, LSAT_8X149221, LSAT_2X122921, LSAT_6X12941, LSAT_9X117540, LSAT_4X49460, LSAT_1X37801, LSAT_1X32000, LSAT_1X34841, LSAT_8X161120
Mixed, incl. Enzyme-substrate adaptor activity, and VHS domain: LSAT_6X29440, LSAT_5X102060, LSAT_7X105101, LSAT_8X149261, LSAT_1X77960
Mixed, incl. ATPase, BadF/BadG/BcrA/BcrD type, and Gas transport: LSAT_5X71281, LSAT_4X117260, LSAT_1X91760, LSAT_5X143000, LSAT_5X183540, LSAT_3X121460, LSAT_4X46681, LSAT_9X3480, LSAT_3X34481, LSAT_9X114701, LSAT_2X30700, LSAT_7X52661, LSAT_7X52601, LSAT_7X52800, LSAT_5X4920, LSAT_2X90241, LSAT_8X86641, LSAT_6X11341, LSAT_6X11301, LSAT_8X128621, LSAT_1X77721, LSAT_0X47281, LSAT_4X179341, LSAT_8X146221, LSAT_0X9841
Mixed, incl. ATPase, BadF/BadG/BcrA/BcrD type, and Gas transport: LSAT_5X71281, LSAT_1X91760, LSAT_3X121460, LSAT_4X46681, LSAT_9X114701, LSAT_2X30700, LSAT_5X4920, LSAT_2X90241, LSAT_6X11341, LSAT_6X11301, LSAT_8X128621, LSAT_1X77721, LSAT_0X47281, LSAT_4X179341, LSAT_8X146221, LSAT_0X9841
HR-like lesion-inducer, and EXPERA domain: LSAT_5X71281, LSAT_3X121460, LSAT_8X128621, LSAT_0X47281, LSAT_4X179341
Gas transport, and ATPase, BadF/BadG/BcrA/BcrD type: LSAT_4X46681, LSAT_2X30700, LSAT_2X90241, LSAT_6X11341, LSAT_6X11301
Mixed, incl. Linker histone H1/H5, and IQ domain-containing protein IQM: LSAT_4X117260, LSAT_3X34481, LSAT_7X52601, LSAT_7X52800, LSAT_8X86641
Structural constituent of nuclear pore, and Positive regulation of TOR signaling: LSAT_4X57900, LSAT_9X82540, LSAT_5X62781, LSAT_6X84320, LSAT_6X80660, LSAT_6X80720, LSAT_3X42421, LSAT_5X145100, LSAT_5X96021, LSAT_1X62780, LSAT_4X91381, LSAT_7X52500, LSAT_9X32341, LSAT_4X74700, LSAT_6X23120, LSAT_6X4801, LSAT_4X93961, LSAT_8X82001, LSAT_6X12120, LSAT_0X32260, LSAT_9X77121, LSAT_3X39400, LSAT_7X54700, LSAT_4X147041, LSAT_4X163840, LSAT_8X46521, LSAT_9X95041, LSAT_8X41141, LSAT_4X126501, LSAT_7X79840, LSAT_7X7080, LSAT_4X99980, LSAT_8X46020, LSAT_5X4521, GATC, LSAT_2X74420, LSAT_8X149221, LSAT_2X122921, LSAT_6X12941, LSAT_9X117540, LSAT_4X49460, LSAT_1X37801, LSAT_1X32000
Lysine-rich arabinogalactan protein AGP9/17/18, and Citric acid cycle (TCA cycle): LSAT_7X27121, LSAT_4X162140, LSAT_8X83461, LSAT_2X83561, LSAT_1X120420
Structural constituent of nuclear pore, and Positive regulation of TOR signaling: LSAT_4X57900, LSAT_5X62781, LSAT_6X84320, LSAT_6X80660, LSAT_3X42421, LSAT_5X96021, LSAT_1X62780, LSAT_4X91381, LSAT_7X52500, LSAT_9X32341, LSAT_4X74700, LSAT_6X23120, LSAT_4X93961, LSAT_8X82001, LSAT_6X12120, LSAT_0X32260, LSAT_3X39400, LSAT_7X54700, LSAT_4X147041, LSAT_4X163840, LSAT_8X46521, LSAT_9X95041, LSAT_8X41141, LSAT_4X126501, LSAT_7X7080, LSAT_4X99980, LSAT_8X46020, LSAT_5X4521, GATC, LSAT_2X74420, LSAT_8X149221, LSAT_2X122921, LSAT_6X12941, LSAT_4X49460, LSAT_1X37801
SUMOylation of SUMOylation proteins: LSAT_4X57900, LSAT_5X62781, LSAT_6X84320, LSAT_3X42421, LSAT_5X96021, LSAT_1X62780, LSAT_4X91381, LSAT_9X32341, LSAT_4X74700, LSAT_6X23120, LSAT_4X93961, LSAT_8X82001, LSAT_6X12120, LSAT_7X54700, LSAT_4X147041, LSAT_8X46521, LSAT_9X95041, LSAT_8X41141, LSAT_4X126501, LSAT_7X7080, LSAT_4X99980, LSAT_8X46020, GATC, LSAT_2X74420, LSAT_8X149221, LSAT_2X122921, LSAT_6X12941, LSAT_1X37801
Structural constituent of nuclear pore, and Positive regulation of TOR signaling: LSAT_4X57900, LSAT_6X84320, LSAT_3X42421, LSAT_5X96021, LSAT_1X62780, LSAT_4X91381, LSAT_9X32341, LSAT_4X74700, LSAT_6X23120, LSAT_4X93961, LSAT_8X82001, LSAT_6X12120, LSAT_7X54700, LSAT_8X46521, LSAT_9X95041, LSAT_8X41141, LSAT_4X126501, LSAT_7X7080, LSAT_4X99980, GATC, LSAT_8X149221, LSAT_2X122921, LSAT_1X37801
Mixed, incl. Peptidase C1A, and Mitochondrial ATP transmembrane transport: LSAT_6X60141, LSAT_4X84001, LSAT_5X140700, LSAT_4X144080, LSAT_1X85721, LSAT_7X24101, LSAT_4X158581, LSAT_5X157341, LSAT_1X107461, LSAT_5X149600, LSAT_6X73040, LSAT_6X4201, LSAT_4X46000, LSAT_3X45700, LSAT_5X74581, LSAT_4X116941, LSAT_1X28661, LSAT_1X66200, LSAT_5X25381, LSAT_4X74720, LSAT_6X47340, LSAT_4X76920, LSAT_1X22360, LSAT_1X22320, LSAT_1X22260, LSAT_1X20800, LSAT_1X22340, LSAT_8X12140, LSAT_7X91860, LSAT_3X132480, LSAT_9X20060, LSAT_8X105541, LSAT_3X25061, LSAT_0X25001, LSAT_1X14981, LSAT_8X142161, LSAT_5X43301, LSAT_8X18720, LSAT_4X114461, LSAT_5X120261, LSAT_8X17681, LSAT_4X159481, LSAT_5X25740, LSAT_4X160921, LSAT_0X16701, LSAT_0X16801, LSAT_1X85460, LSAT_2X82920, LSAT_4X110741, LSAT_3X130181, LSAT_2X103340, LSAT_4X127640, LSAT_4X49720, LSAT_4X50080, LSAT_7X35581, LSAT_6X90100, LSAT_6X90220
Mixed, incl. Peptidase C1A, and Mitochondrial ATP transmembrane transport: LSAT_6X60141, LSAT_4X84001, LSAT_1X85721, LSAT_7X24101, LSAT_4X158581, LSAT_5X157341, LSAT_1X107461, LSAT_5X149600, LSAT_6X4201, LSAT_4X46000, LSAT_3X45700, LSAT_5X74581, LSAT_4X116941, LSAT_1X28661, LSAT_1X66200, LSAT_4X74720, LSAT_6X47340, LSAT_4X76920, LSAT_1X22360, LSAT_1X22320, LSAT_1X22260, LSAT_1X20800, LSAT_1X22340, LSAT_8X12140, LSAT_7X91860, LSAT_3X132480, LSAT_9X20060, LSAT_8X105541, LSAT_3X25061, LSAT_0X25001, LSAT_1X14981, LSAT_8X142161, LSAT_5X43301, LSAT_8X18720, LSAT_4X114461, LSAT_5X120261, LSAT_8X17681, LSAT_4X159481, LSAT_5X25740, LSAT_4X160921, LSAT_0X16701, LSAT_0X16801, LSAT_1X85460, LSAT_2X82920, LSAT_4X110741, LSAT_3X130181, LSAT_2X103340, LSAT_4X127640, LSAT_4X49720, LSAT_7X35581, LSAT_6X90100
Mixed, incl. Mitochondrial ATP transmembrane transport, and Cathepsin propeptide inhibitor domain (I29): LSAT_6X60141, LSAT_4X84001, LSAT_1X85721, LSAT_7X24101, LSAT_5X157341, LSAT_1X107461, LSAT_5X149600, LSAT_6X4201, LSAT_4X46000, LSAT_3X45700, LSAT_5X74581, LSAT_4X116941, LSAT_1X66200, LSAT_4X74720, LSAT_6X47340, LSAT_4X76920, LSAT_1X22360, LSAT_1X22320, LSAT_1X22260, LSAT_1X22340, LSAT_8X12140, LSAT_9X20060, LSAT_8X105541, LSAT_3X25061, LSAT_0X25001, LSAT_1X14981, LSAT_8X142161, LSAT_5X43301, LSAT_4X114461, LSAT_5X120261, LSAT_8X17681, LSAT_5X25740, LSAT_4X160921, LSAT_0X16701, LSAT_0X16801, LSAT_1X85460, LSAT_2X82920, LSAT_4X110741, LSAT_2X103340, LSAT_4X127640, LSAT_4X49720, LSAT_7X35581
Mixed, incl. Mitochondrial ATP transmembrane transport, and Granulin: LSAT_6X60141, LSAT_7X24101, LSAT_5X157341, LSAT_1X107461, LSAT_5X149600, LSAT_6X4201, LSAT_4X46000, LSAT_3X45700, LSAT_5X74581, LSAT_1X66200, LSAT_4X74720, LSAT_6X47340, LSAT_4X76920, LSAT_1X22360, LSAT_1X22320, LSAT_1X22260, LSAT_1X22340, LSAT_8X12140, LSAT_9X20060, LSAT_8X105541, LSAT_3X25061, LSAT_0X25001, LSAT_1X14981, LSAT_8X142161, LSAT_5X43301, LSAT_4X114461, LSAT_5X120261, LSAT_8X17681, LSAT_5X25740, LSAT_4X160921, LSAT_0X16801, LSAT_1X85460, LSAT_2X82920, LSAT_4X110741, LSAT_2X103340, LSAT_4X127640, LSAT_7X35581
Mixed, incl. Mitochondrial ATP transmembrane transport, and Granulin: LSAT_6X60141, LSAT_7X24101, LSAT_5X157341, LSAT_1X107461, LSAT_5X149600, LSAT_6X4201, LSAT_4X46000, LSAT_3X45700, LSAT_5X74581, LSAT_1X66200, LSAT_4X74720, LSAT_6X47340, LSAT_4X76920, LSAT_1X22360, LSAT_1X22320, LSAT_1X22260, LSAT_1X22340, LSAT_8X12140, LSAT_9X20060, LSAT_8X105541, LSAT_3X25061, LSAT_0X25001, LSAT_1X14981, LSAT_8X142161, LSAT_4X114461, LSAT_5X25740, LSAT_4X160921, LSAT_1X85460, LSAT_2X82920, LSAT_4X110741, LSAT_4X127640, LSAT_7X35581
Mixed, incl. Mitochondrial ATP transmembrane transport, and Granulin: LSAT_7X24101, LSAT_1X107461, LSAT_5X149600, LSAT_6X4201, LSAT_5X74581, LSAT_1X66200, LSAT_4X74720, LSAT_6X47340, LSAT_4X76920, LSAT_1X22360, LSAT_1X22320, LSAT_1X22260, LSAT_1X22340, LSAT_8X12140, LSAT_9X20060, LSAT_8X105541, LSAT_3X25061, LSAT_0X25001, LSAT_1X14981, LSAT_8X142161, LSAT_4X114461, LSAT_5X25740, LSAT_4X160921, LSAT_1X85460, LSAT_2X82920, LSAT_4X127640, LSAT_7X35581
Mixed, incl. Granulin, and Casein Kinase 2, subunit alpha: LSAT_7X24101, LSAT_1X107461, LSAT_5X149600, LSAT_6X4201, LSAT_5X74581, LSAT_1X66200, LSAT_4X76920, LSAT_1X22360, LSAT_1X22320, LSAT_1X22260, LSAT_1X22340, LSAT_8X12140, LSAT_8X105541, LSAT_3X25061, LSAT_0X25001, LSAT_1X14981, LSAT_8X142161, LSAT_4X114461, LSAT_5X25740, LSAT_4X160921, LSAT_2X82920, LSAT_4X127640
Mixed, incl. Granulin, and Casein Kinase 2, subunit alpha: LSAT_7X24101, LSAT_1X107461, LSAT_5X149600, LSAT_5X74581, LSAT_4X76920, LSAT_1X22360, LSAT_1X22320, LSAT_1X22260, LSAT_1X22340, LSAT_8X105541, LSAT_3X25061, LSAT_1X14981, LSAT_8X142161, LSAT_5X25740, LSAT_4X160921, LSAT_2X82920, LSAT_4X127640
Granulin, and YggU-like superfamily: LSAT_7X24101, LSAT_5X149600, LSAT_4X76920, LSAT_1X22360, LSAT_1X22320, LSAT_1X22260, LSAT_1X22340, LSAT_1X14981, LSAT_8X142161, LSAT_5X25740, LSAT_4X127640
Structural constituent of nuclear pore: LSAT_5X96021, LSAT_4X74700, LSAT_8X82001, LSAT_6X12120, LSAT_8X46521, LSAT_4X126501, LSAT_4X99980, GATC, LSAT_8X149221, LSAT_2X122921
Granulin, and GDP binding: LSAT_7X24101, LSAT_5X149600, LSAT_4X76920, LSAT_1X22340, LSAT_1X14981
Protein localization to nuclear envelope, and Nucleoporin NSP1/NUP62: LSAT_8X46521, LSAT_4X126501, LSAT_4X99980, LSAT_8X149221, LSAT_2X122921
Papain family cysteine protease, and Papain family cysteine protease: LSAT_4X158581, LSAT_1X28661, LSAT_1X20800, LSAT_7X91860, LSAT_3X130181
Serine carboxypeptidase S28, SKS domain, and Cysteine peptidase, asparagine active site: LSAT_6X35721, LSAT_6X35701, LSAT_1X85580, LSAT_7X22980, LSAT_3X42561, LSAT_1X61581, LSAT_1X65200, LSAT_1X60300, LSAT_8X116481, LSAT_8X116461, LSAT_6X106100
Peptidase S28, and Pepsin-like domain, plant: LSAT_6X35721, LSAT_6X35701, LSAT_1X85580, LSAT_7X22980, LSAT_6X106100
Mixed, incl. S1/P1 Nuclease, and Programmed cell death involved in cell development: LSAT_4X15881, LSAT_2X3121, LSAT_4X56261, LSAT_4X63560, LSAT_2X126141, LSAT_8X72921, LSAT_8X152740, LSAT_8X101661, LSAT_3X139600, LSAT_9X38061, LSAT_1X124800, LSAT_9X48481
Mixed, incl. S1/P1 Nuclease, and Caspase-like domain superfamily: LSAT_4X56261, LSAT_4X63560, LSAT_2X126141, LSAT_8X101661, LSAT_9X48481
Cysteine peptidase, asparagine active site, and Xylanase inhibitor C-terminal: LSAT_3X1301, LSAT_9X66040, LSAT_1X28720, LSAT_4X136181, LSAT_4X52420
Lysine-acetylated histone binding, and Protein kinase CK2 complex: LSAT_5X70480, LSAT_7X71901, LSAT_9X113801, LSAT_2X32460, LSAT_1X75080, LSAT_4X40200, LSAT_7X20960, LSAT_8X132341, LSAT_2X7701, LSAT_9X120341, LSAT_4X34001, LSAT_2X102980, LSAT_1X83801, LSAT_2X58940, LSAT_9X99621, LSAT_5X186681, LSAT_4X80460, LSAT_4X27481, LSAT_9X72780, LSAT_6X94800, LSAT_8X91881, LSAT_3X15540, LSAT_3X138340, LSAT_2X83681, LSAT_8X139680, LSAT_1X124381, LSAT_1X127100, LSAT_1X126920
Mixed, incl. Protein kinase CK2 complex, and Putative E3 ubiquitin-protein ligase RING1a/b: LSAT_5X70480, LSAT_2X32460, LSAT_4X40200, LSAT_7X20960, LSAT_8X132341, LSAT_2X7701, LSAT_1X83801, LSAT_2X58940, LSAT_9X99621, LSAT_5X186681, LSAT_4X80460, LSAT_6X94800, LSAT_8X91881, LSAT_3X15540, LSAT_2X83681, LSAT_8X139680, LSAT_1X124381, LSAT_1X127100, LSAT_1X126920
Protein kinase CK2 complex, and Putative E3 ubiquitin-protein ligase RING1a/b: LSAT_5X70480, LSAT_4X40200, LSAT_7X20960, LSAT_8X132341, LSAT_1X83801, LSAT_5X186681, LSAT_4X80460, LSAT_6X94800, LSAT_8X91881, LSAT_3X15540, LSAT_2X83681, LSAT_1X124381, LSAT_1X127100, LSAT_1X126920
Casein kinase II regulatory subunit, and Protein kinase CK2 complex: LSAT_4X40200, LSAT_1X83801, LSAT_6X94800, LSAT_3X15540, LSAT_1X127100, LSAT_1X126920
Putative E3 ubiquitin-protein ligase RING1a/b, and E3 ubiquitin protein ligase DRIP1-like: LSAT_5X70480, LSAT_7X20960, LSAT_5X186681, LSAT_8X91881, LSAT_1X124381
Phagocytosis, and NET domain: LSAT_7X71901, LSAT_9X113801, LSAT_1X75080, LSAT_4X34001, LSAT_9X72780
Mixed, incl. Nuclear pore outer ring, and Regulation of TORC1 signaling: LSAT_4X57900, LSAT_6X84320, LSAT_3X42421, LSAT_1X62780, LSAT_4X91381, LSAT_9X32341, LSAT_6X23120, LSAT_7X54700, LSAT_8X41141, LSAT_7X7080
Eukaryotic aspartyl protease, and Pepsin-like domain: LSAT_1X69501, LSAT_9X69901, LSAT_9X69841, LSAT_9X68220, LSAT_0X18421
Regulation of TORC1 signaling, and Nuclear pore protein 84 / 107: LSAT_6X84320, LSAT_4X91381, LSAT_6X23120, LSAT_7X54700, LSAT_8X41141
Mixed, incl. Aspartic peptidase, active site, and Thioredoxin-like: LSAT_5X98460, LSAT_6X42080, LSAT_6X41981, LSAT_0X37240, LSAT_9X104500, LSAT_8X66101, LSAT_8X65441, LSAT_5X148401, LSAT_8X68860, LSAT_8X110101, LSAT_1X124201, LSAT_8X12960, LSAT_8X11081, LSAT_7X91320, LSAT_2X18340, LSAT_2X18380, LSAT_1X16521, LSAT_1X16501, LSAT_9X82301, LSAT_8X1580, LSAT_5X9040, LSAT_8X29401, LSAT_5X85781, LSAT_8X41701, LSAT_4X95001, LSAT_4X61441, LSAT_4X61161, LSAT_4X59200, LSAT_4X61261, LSAT_4X59160, LSAT_4X61141, LSAT_4X161140, LSAT_9X107000, LSAT_6X54321, LSAT_2X99021, LSAT_2X81500, LSAT_0X38780, LSAT_1X129521, LSAT_6X96100
